Clusters of the STRING functional association network
Organism: Nicotiana tabacum

Mixed, incl. Nup85 Nucleoporin, and Seh1-associated complex: LOC107769618, LOC107783626, LOC107793684, LOC107797493, LOC107813621
mRNA export factor GLE1-like, and Nucleoporin autopeptidase: LOC107774144, LOC107775195, LOC107790159, LOC107818718, LOC107825929
Mixed, incl. Importin-beta N-terminal domain, and Ran GTPase: LOC107759507, LOC107763392, LOC107765589, LOC107766463, LOC107766762, LOC107767272, LOC107767613, LOC107771071, LOC107776378, LOC107777147, LOC107779758, LOC107779563, LOC107787005, LOC107798153, LOC107798936, LOC107799189, LOC107800604, LOC107803526, LOC107804233, LOC107804362, LOC107805316, LOC107805657, LOC107808696, LOC107813247, LOC107816191, LOC107816465, LOC107816800, LOC107817967, LOC107823193, LOC107825337, LOC107830040, LOC107832839, RAN-A1, RAN-B1
Mixed, incl. Importin-beta, N-terminal domain, and Ran GTPase: LOC107759507, LOC107765589, LOC107766463, LOC107766762, LOC107767272, LOC107767613, LOC107776378, LOC107777147, LOC107779758, LOC107779563, LOC107787005, LOC107798153, LOC107798936, LOC107799189, LOC107800604, LOC107803526, LOC107804233, LOC107804362, LOC107808696, LOC107813247, LOC107816191, LOC107816465, LOC107816800, LOC107823193, LOC107825337, LOC107830040, RAN-A1, RAN-B1
Mixed, incl. Ran GTPase, and Exportin-1/5: LOC107759507, LOC107765589, LOC107766762, LOC107767613, LOC107776378, LOC107777147, LOC107779758, LOC107779563, LOC107787005, LOC107798153, LOC107798936, LOC107800604, LOC107804233, LOC107804362, LOC107808696, LOC107813247, LOC107816191, LOC107816800, LOC107823193, LOC107830040, RAN-A1, RAN-B1
Mixed, incl. Ran GTPase, and Exportin-1/5: LOC107765589, LOC107766762, LOC107767613, LOC107776378, LOC107777147, LOC107779563, LOC107787005, LOC107804233, LOC107813247, LOC107816191, LOC107823193, LOC107830040, RAN-A1, RAN-B1
Exportin-T, and RNA nuclear export complex: LOC107765589, LOC107767613, LOC107779563, LOC107823193, LOC107830040, RAN-A1
poly(A)+ mRNA export from nucleus: LOC107775194, LOC107782346, LOC107788661, LOC107825795, LOC107828010
NLS-bearing protein import into nucleus, and rDNA heterochromatin: LOC107768433, LOC107778826, LOC107779659, LOC107781983, LOC107787787, LOC107788204, LOC107791745, LOC107792893, LOC107795429, LOC107796825, LOC107797804, LOC107800929, LOC107809408, LOC107813226, LOC107813413, LOC107816984, LOC107826426, LOC107827218, LOC107828500
Nuclear localization sequence binding, and rDNA heterochromatin: LOC107768433, LOC107778826, LOC107781983, LOC107787787, LOC107788204, LOC107791745, LOC107792893, LOC107795429, LOC107796825, LOC107813226, LOC107826426, LOC107827218, LOC107828500
Mixed, incl. rDNA heterochromatin, and Atypical Arm repeat: LOC107768433, LOC107787787, LOC107791745, LOC107792893, LOC107795429, LOC107796825, LOC107813226, LOC107827218
Exportin-2, C-terminal, and NLS-bearing protein import into nucleus: LOC107778826, LOC107781983, LOC107788204, LOC107826426, LOC107828500
Nuclear pore complex protein NUP214, and CRM1 C terminal: LOC107783596, LOC107802780, LOC107805347, LOC107816288, LOC107819522, LOC107825095
Mixed, incl. Nucleoporin NSP1/NUP62, and Nucleoporin p58/p45/NUP49: LOC107765235, LOC107768938, LOC107778265, LOC107790000, LOC107792823, LOC107793361, LOC107810236, LOC107814601
Importin repeat 4, and Root meristem growth: LOC107762059, LOC107769350, LOC107769574, LOC107769577, LOC107773943, LOC107776540, LOC107782000, LOC107783012, LOC107783013, LOC107794184, LOC107794183, LOC107796300, LOC107796850, LOC107796852, LOC107798318, LOC107811435, LOC107811630, LOC107812495, LOC107826958, LOC107831853
Importin repeat 4, and Root meristem growth: LOC107762059, LOC107769350, LOC107769574, LOC107769577, LOC107776540, LOC107782000, LOC107794183, LOC107811435, LOC107826958, LOC107831853
Root meristem growth, and HEAT repeats: LOC107769350, LOC107769577, LOC107811435, LOC107826958, LOC107831853
Importin repeat 6, and HEAT-like repeat: LOC107762059, LOC107769574, LOC107776540, LOC107782000, LOC107794183
Mixed, incl. HEAT repeats, and Vacuolar 14 Fab1-binding region: LOC107796300, LOC107796850, LOC107796852, LOC107811630, LOC107812495
Protein sumoylation, and tyrosyl-DNA phosphodiesterase activity: LOC107761981, LOC107764252, LOC107764706, LOC107765192, LOC107765494, LOC107765526, LOC107766095, LOC107767527, LOC107770211, LOC107772135, LOC107776804, LOC107778436, LOC107778434, LOC107778433, LOC107780790, LOC107780881, LOC107781111, LOC107782020, LOC107784755, LOC107785075, LOC107785946, LOC107786407, LOC107787197, LOC107788254, LOC107791644, LOC107792933, LOC107793715, LOC107796007, LOC107796268, LOC107796718, LOC107796946, LOC107798054, LOC107800920, LOC107801727, LOC107802245, LOC107805214, LOC107807314, LOC107807970, LOC107809432, LOC107810563, LOC107812236, LOC107813187, LOC107814620, LOC107815737, LOC107816932, LOC107817694, LOC107817961, LOC107818108, LOC107820588, LOC107821337, LOC107822439, LOC107823709, LOC107825899, LOC107826205, LOC107826206, LOC107826971, LOC107830452, LOC107830557, LOC107831548, LOC107832306
Protein sumoylation: LOC107761981, LOC107764252, LOC107764706, LOC107765192, LOC107765494, LOC107765526, LOC107766095, LOC107767527, LOC107772135, LOC107776804, LOC107778434, LOC107778433, LOC107780790, LOC107780881, LOC107781111, LOC107782020, LOC107785075, LOC107786407, LOC107788254, LOC107796007, LOC107796268, LOC107796718, LOC107796946, LOC107798054, LOC107800920, LOC107802245, LOC107805214, LOC107807970, LOC107809432, LOC107810563, LOC107812236, LOC107815737, LOC107816932, LOC107817694, LOC107817961, LOC107818108, LOC107820588, LOC107822439, LOC107823709, LOC107826206, LOC107830557, LOC107831548, LOC107832306
Protein sumoylation: LOC107761981, LOC107764252, LOC107764706, LOC107765192, LOC107765494, LOC107765526, LOC107766095, LOC107767527, LOC107772135, LOC107776804, LOC107778434, LOC107780790, LOC107780881, LOC107782020, LOC107786407, LOC107788254, LOC107796007, LOC107796268, LOC107796718, LOC107796946, LOC107798054, LOC107802245, LOC107807970, LOC107809432, LOC107810563, LOC107812236, LOC107815737, LOC107817694, LOC107817961, LOC107818108, LOC107820588, LOC107822439, LOC107823709, LOC107826206, LOC107830557, LOC107831548, LOC107832306
Protein sumoylation: LOC107761981, LOC107764252, LOC107764706, LOC107765192, LOC107765526, LOC107766095, LOC107767527, LOC107772135, LOC107776804, LOC107780790, LOC107780881, LOC107782020, LOC107786407, LOC107788254, LOC107796007, LOC107796268, LOC107796718, LOC107796946, LOC107798054, LOC107802245, LOC107807970, LOC107809432, LOC107810563, LOC107812236, LOC107817961, LOC107818108, LOC107822439, LOC107823709, LOC107826206, LOC107830557, LOC107831548, LOC107832306
Protein sumoylation: LOC107764252, LOC107765192, LOC107765526, LOC107766095, LOC107767527, LOC107772135, LOC107776804, LOC107780790, LOC107780881, LOC107782020, LOC107786407, LOC107788254, LOC107796007, LOC107796268, LOC107796718, LOC107796946, LOC107798054, LOC107802245, LOC107807970, LOC107812236, LOC107818108, LOC107822439, LOC107823709, LOC107830557, LOC107831548, LOC107832306
Protein sumoylation: LOC107765192, LOC107767527, LOC107772135, LOC107776804, LOC107780790, LOC107780881, LOC107782020, LOC107786407, LOC107788254, LOC107796007, LOC107796718, LOC107796946, LOC107798054, LOC107807970, LOC107812236, LOC107818108, LOC107822439, LOC107823709, LOC107831548, LOC107832306
SUMO activating enzyme complex, and SUMO conjugating enzyme activity: LOC107765192, LOC107767527, LOC107772135, LOC107776804, LOC107780790, LOC107780881, LOC107782020, LOC107788254, LOC107796718, LOC107796946, LOC107807970, LOC107812236, LOC107822439, LOC107831548
SUMO activating enzyme complex, and SUMO conjugating enzyme activity: LOC107765192, LOC107767527, LOC107782020, LOC107788254, LOC107796946, LOC107812236, LOC107822439, LOC107831548
Mixed, incl. DNA topoisomerase I, and Ubiquitin-2 like Rad60 SUMO-like: LOC107770211, LOC107778436, LOC107787197, LOC107791644, LOC107793715, LOC107801727, LOC107807314, LOC107813187, LOC107821337, LOC107826205, LOC107830452
DNA topoisomerase I, and 3-tyrosyl-DNA phosphodiesterase activity: LOC107791644, LOC107801727, LOC107813187, LOC107821337, LOC107826205, LOC107830452
Protein desumoylation, and RNA exonuclease 4, DEDDh 3-5 exonuclease domain: LOC107760803, LOC107760939, LOC107766348, LOC107767925, LOC107772095, LOC107774335, LOC107774513, LOC107775243, LOC107775711, LOC107777213, LOC107777654, LOC107778076, LOC107778077, LOC107779170, LOC107779788, LOC107782124, LOC107782213, LOC107783159, LOC107783831, LOC107786561, LOC107787832, LOC107792484, LOC107792485, LOC107793257, LOC107794433, LOC107795860, LOC107807947, LOC107810706, LOC107811579, LOC107814025, LOC107816157, LOC107816260, LOC107817903, LOC107818050, LOC107818512, LOC107823095, LOC107823322, LOC107823832, LOC107824048, LOC107826370, LOC107827804, LOC107827832, LOC107831795, LOC107832363, LOC107832459
Protein desumoylation, and RNA exonuclease 4, DEDDh 3-5 exonuclease domain: LOC107760803, LOC107760939, LOC107766348, LOC107767925, LOC107772095, LOC107774335, LOC107774513, LOC107775243, LOC107775711, LOC107777213, LOC107777654, LOC107778076, LOC107778077, LOC107779788, LOC107782124, LOC107782213, LOC107783159, LOC107783831, LOC107786561, LOC107787832, LOC107792484, LOC107792485, LOC107793257, LOC107794433, LOC107795860, LOC107807947, LOC107810706, LOC107811579, LOC107814025, LOC107816260, LOC107817903, LOC107818050, LOC107818512, LOC107823322, LOC107824048, LOC107827804, LOC107827832, LOC107831795, LOC107832363, LOC107832459
Mixed, incl. Protein desumoylation, and RNA exonuclease 4, DEDDh 3-5 exonuclease domain: LOC107760803, LOC107760939, LOC107766348, LOC107767925, LOC107774335, LOC107774513, LOC107775243, LOC107775711, LOC107777213, LOC107777654, LOC107778077, LOC107779788, LOC107782124, LOC107782213, LOC107783159, LOC107783831, LOC107786561, LOC107787832, LOC107792484, LOC107792485, LOC107794433, LOC107795860, LOC107810706, LOC107811579, LOC107814025, LOC107816260, LOC107817903, LOC107818050, LOC107818512, LOC107824048, LOC107827804, LOC107827832, LOC107831795, LOC107832459
Mixed, incl. RNA exonuclease 4, DEDDh 3-5 exonuclease domain, and Protein desumoylation: LOC107760803, LOC107760939, LOC107766348, LOC107767925, LOC107774335, LOC107774513, LOC107775243, LOC107775711, LOC107777654, LOC107778077, LOC107779788, LOC107782124, LOC107783159, LOC107783831, LOC107786561, LOC107792484, LOC107792485, LOC107794433, LOC107795860, LOC107810706, LOC107811579, LOC107814025, LOC107817903, LOC107818050, LOC107818512, LOC107824048, LOC107827804, LOC107827832, LOC107832459
Mixed, incl. RNA exonuclease 4, DEDDh 3-5 exonuclease domain, and Las1: LOC107760803, LOC107760939, LOC107766348, LOC107767925, LOC107774335, LOC107774513, LOC107775243, LOC107775711, LOC107777654, LOC107779788, LOC107783159, LOC107783831, LOC107792484, LOC107792485, LOC107794433, LOC107795860, LOC107810706, LOC107811579, LOC107814025, LOC107817903, LOC107818050, LOC107827804, LOC107827832, LOC107832459
Mixed, incl. RNA exonuclease 4, DEDDh 3-5 exonuclease domain, and Las1: LOC107760803, LOC107760939, LOC107774513, LOC107775243, LOC107777654, LOC107779788, LOC107783831, LOC107792484, LOC107792485, LOC107794433, LOC107795860, LOC107810706, LOC107811579, LOC107814025, LOC107817903, LOC107818050, LOC107827804, LOC107827832, LOC107832459
Mixed, incl. Las1, and Cleavage in ITS2 between 5.8S rRNA and LSU-rRNA of tricistronic rRNA transcript (SSU-rRNA, 5.8S rRNA, LSU-rRNA): LOC107760803, LOC107760939, LOC107774513, LOC107779788, LOC107783831, LOC107792484, LOC107792485, LOC107794433, LOC107795860, LOC107810706, LOC107817903, LOC107818050, LOC107827832, LOC107832459
Mixed, incl. Rix1 complex, and Las1: LOC107760939, LOC107774513, LOC107779788, LOC107792485, LOC107795860, LOC107817903, LOC107818050, LOC107832459
Primary cell wall, and Pistil-specific extensin-like protein: LOC107787803, LOC107799285, LOC107800248, LOC107831741, LOC107832384
Mixed, incl. NudC family, and Regulator of chromosome condensation, RCC1: LOC107761700, LOC107762526, LOC107764540, LOC107765625, LOC107768388, LOC107769667, LOC107769666, LOC107772365, LOC107773972, LOC107775992, LOC107776776, LOC107778287, LOC107779336, LOC107779500, LOC107779363, LOC107781329, LOC107782456, LOC107782543, LOC107782389, LOC107783407, LOC107785569, LOC107788562, LOC107790710, LOC107791445, LOC107791812, LOC107791897, LOC107795765, LOC107796054, LOC107796635, LOC107798015, LOC107798288, LOC107799812, LOC107808100, LOC107808755, LOC107808894, LOC107813171, LOC107813665, LOC107815638, LOC107816713, LOC107820260, LOC107821432, LOC107822820, LOC107823497, LOC107827684, LOC107830299, LOC107831140, LOC107831163, LOC107832293
Mixed, incl. NudC family, and Negative regulation of microtubule depolymerization: LOC107761700, LOC107765625, LOC107768388, LOC107769667, LOC107769666, LOC107772365, LOC107773972, LOC107775992, LOC107779336, LOC107779500, LOC107782456, LOC107785569, LOC107788562, LOC107790710, LOC107791897, LOC107796635, LOC107798015, LOC107798288, LOC107808755, LOC107808894, LOC107813171, LOC107815638, LOC107816713, LOC107820260, LOC107821432, LOC107823497, LOC107827684, LOC107831163
